Organism: Trichinella patagoniensis. Proteins placed by automatic annotation (unreviewed entries).

Other members. Genes: UMPS (T12_11217, A0A0V0ZAK1)

Pathway: UMP biosynthesis via de novo pathway (pyrimidine metabolism) in Trichinella patagoniensis.
